RrC4706_p3 targets
Raphanus raphanistrum, PlantRegMap

Method: promoter scan with the factor's binding motif, no further support

Genes with the motif in their promoter (710):
RrC10019_p1, RrC1001_p1, RrC10047_p1, RrC10074_p1, RrC1008_p5, RrC10096_p3, RrC100_p7, RrC1011_p7, RrC10142_p2, RrC1015_p1, RrC1015_p3, RrC10176_p1, RrC10244_p1, RrC1025_p5, RrC102_p1, RrC102_p12, RrC1034_p9, RrC10354_p1, RrC10497_p2, RrC10538_p1, RrC1056_p5, RrC10624_p2, RrC10637_p1, RrC10654_p2, RrC1065_p1,
RrC106_p10, RrC10746_p3, RrC10829_p1, RrC1082_p2, RrC10834_p1, RrC10843_p1, RrC1084_p3, RrC10881_p1, RrC10882_p3, RrC1089_p3, RrC1089_p4, RrC1090_p1, RrC10936_p1, RrC10943_p1, RrC1096_p4, RrC10987_p1, RrC10989_p1, RrC10997_p1, RrC109_p6, RrC11023_p2, RrC11039_p2, RrC1107_p2, RrC11089_p1, RrC11141_p2, RrC11155_p1,
RrC1119_p1, RrC111_p2, RrC11223_p1, RrC1130_p3, RrC1133_p2, RrC11363_p1, RrC11419_p1, RrC1141_p2, RrC1143_p4, RrC1146_p1, RrC1146_p2, RrC11488_p1, RrC11490_p1, RrC11600_p2, RrC11632_p2, RrC11668_p2, RrC11681_p1, RrC11683_p1, RrC1183_p3, RrC11899_p1, RrC1198_p3, RrC1198_p4, RrC120_p7, RrC1212_p2, RrC12141_p2,
RrC12147_p1, RrC121_p11, RrC1221_p2, RrC12232_p1, RrC1227_p4, RrC12452_p2, RrC1249_p3, RrC1250_p2, RrC12527_p1, RrC12580_p1, RrC1258_p2, RrC125_p2, RrC1272_p4, RrC12742_p1, RrC1277_p1, RrC12789_p1, RrC127_p1, RrC1293_p2, RrC1293_p4, RrC1311_p3, RrC13176_p1, RrC13178_p1, RrC1319_p2, RrC13234_p2, RrC13308_p1,
RrC1332_p3, RrC1333_p3, RrC13388_p1, RrC13412_p1, RrC1341_p1, RrC1345_p2, RrC13484_p1, RrC1348_p2, RrC134_p2, RrC13509_p2, RrC1350_p4, RrC1353_p1, RrC13566_p1, RrC1364_p1, RrC13673_p1, RrC1375_p3, RrC13812_p1, RrC1393_p4, RrC1396_p1, RrC14021_p1, RrC1403_p1, RrC14081_p1, RrC14168_p2, RrC14238_p1, RrC14273_p1,
RrC14313_p1, RrC1433_p6, RrC1436_p3, RrC1436_p5, RrC1437_p6, RrC14434_p1, RrC14459_p1, RrC14465_p1, RrC1449_p1, RrC14638_p1, RrC1464_p4, RrC14668_p1, RrC14705_p2, RrC1473_p5, RrC14784_p1, RrC1482_p6, RrC1496_p1, RrC14_p7, RrC14_p8, RrC15014_p1, RrC1501_p2, RrC15039_p1, RrC15084_p1, RrC15111_p2, RrC15123_p1,
RrC1515_p1, RrC1519_p6, RrC1520_p4, RrC1526_p3, RrC152_p5, RrC1552_p5, RrC1553_p6, RrC15796_p1, RrC1588_p6, RrC15977_p1, RrC16091_p2, RrC16180_p1, RrC162_p8, RrC1630_p2, RrC16375_p1, RrC1658_p1, RrC165_p8, RrC165_p9, RrC16738_p1, RrC16767_p1, RrC1686_p6, RrC1690_p4, RrC16929_p2, RrC1695_p1, RrC16967_p1,
RrC169_p9, RrC1701_p2, RrC1705_p3, RrC17191_p1, RrC1727_p1, RrC17325_p1, RrC1733_p1, RrC173_p10, RrC17432_p1, RrC17440_p1, RrC17456_p2, RrC1746_p4, RrC1751_p2, RrC1758_p2, RrC17599_p1, RrC17776_p1, RrC1777_p2, RrC1783_p3, RrC1784_p2, RrC178_p6, RrC17935_p2, RrC1796_p2, RrC1799_p3, RrC1815_p3, RrC18219_p1,
RrC18250_p1, RrC18331_p1, RrC18375_p1, RrC18382_p1, RrC18404_p1, RrC18429_p1, RrC1859_p4, RrC18654_p1, RrC1874_p2, RrC1874_p3, RrC18909_p1, RrC18963_p2, RrC18_p10, RrC18_p11, RrC19079_p1, RrC19130_p1, RrC1913_p3, RrC1915_p5, RrC1924_p1, RrC1935_p4, RrC1943_p1, RrC19481_p1, RrC19499_p1, RrC1949_p2, RrC19535_p1,
RrC1953_p3, RrC1956_p1, RrC1957_p3, RrC19725_p1, RrC1976_p2, RrC1981_p5, RrC19971_p1, RrC199_p9, RrC20015_p1, RrC2002_p4, RrC2003_p6, RrC20065_p1, RrC20161_p1, RrC2018_p4, RrC2039_p2, RrC20409_p1, RrC2044_p2, RrC20517_p1, RrC2066_p3, RrC20791_p1, RrC2090_p4, RrC2112_p1, RrC2119_p2, RrC2126_p1, RrC21279_p1,
RrC21465_p1, RrC21540_p2, RrC21553_p1, RrC21565_p1, RrC2157_p2, RrC21730_p1, RrC2186_p3, RrC22017_p1, RrC2209_p4, RrC22186_p1, RrC22192_p1, RrC22231_p1, RrC22568_p1, RrC225_p4, RrC2261_p1, RrC22675_p2, RrC226_p9, RrC22803_p1, RrC22847_p1, RrC2292_p5, RrC22983_p1, RrC2306_p2, RrC2308_p1, RrC231_p10, RrC2325_p2,
RrC2332_p1, RrC23401_p1, RrC2354_p1, RrC2358_p3, RrC23610_p1, RrC2363_p2, RrC2366_p3, RrC236_p5, RrC23797_p3, RrC2393_p5, RrC2397_p5, RrC24405_p1, RrC24427_p1, RrC2445_p6, RrC2476_p1, RrC247_p3, RrC2483_p2, RrC248_p1, RrC2498_p2, RrC25182_p1, RrC2519_p1, RrC25219_p1, RrC2532_p4, RrC2540_p1, RrC25447_p1,
RrC25524_p1, RrC2552_p3, RrC256_p2, RrC2573_p2, RrC2580_p4, RrC2587_p2, RrC258_p2, RrC26095_p1, RrC2624_p1, RrC2626_p3, RrC2634_p3, RrC2634_p5, RrC26366_p1, RrC2637_p2, RrC2638_p1, RrC2644_p1, RrC2657_p1, RrC26647_p1, RrC2674_p5, RrC268_p6, RrC2700_p1, RrC2717_p1, RrC2724_p1, RrC2724_p2, RrC2727_p2,
RrC2729_p4, RrC27446_p1, RrC2754_p1, RrC2759_p1, RrC2759_p2, RrC27687_p1, RrC2772_p1, RrC2773_p3, RrC2773_p4, RrC277_p5, RrC2780_p4, RrC278_p2, RrC281_p6, RrC28212_p1, RrC2823_p4, RrC2826_p1, RrC2827_p2, RrC2856_p5, RrC285_p3, RrC2872_p5, RrC2884_p3, RrC2884_p4, RrC28_p2, RrC28_p3, RrC2907_p2,
RrC290_p8, RrC291_p6, RrC291_p7, RrC29548_p1, RrC2961_p2, RrC29815_p1, RrC298_p1, RrC2993_p2, RrC300_p4, RrC304_p4, RrC3051_p1, RrC3058_p6, RrC3067_p1, RrC3068_p2, RrC3072_p1, RrC3110_p1, RrC31222_p1, RrC3123_p2, RrC3124_p2, RrC3145_p4, RrC32097_p1, RrC3219_p1, RrC321_p3, RrC3242_p2, RrC3245_p2,
RrC3245_p3, RrC3245_p4, RrC3258_p1, RrC32809_p1, RrC3280_p2, RrC3283_p2, RrC32_p15, RrC32_p16, RrC331_p3, RrC3323_p1, RrC3323_p2, RrC33487_p1, RrC3360_p1, RrC3372_p1, RrC3377_p3, RrC33952_p1, RrC3395_p1, RrC33_p5, RrC3407_p2, RrC3411_p1, RrC3415_p1, RrC3438_p4, RrC3439_p1, RrC345_p11, RrC3470_p1,
RrC3475_p1, RrC3500_p3, RrC3514_p1, RrC3526_p2, RrC3549_p2, RrC35594_p1, RrC3586_p3, RrC359_p8, RrC3603_p1, RrC365_p13, RrC3667_p1, RrC3680_p1, RrC3695_p3, RrC3703_p3, RrC3763_p2, RrC3794_p2, RrC37_p10, RrC37_p9, RrC381_p6, RrC3826_p4, RrC382_p6, RrC382_p7, RrC3860_p1, RrC38771_p1, RrC3881_p1,
RrC3882_p3, RrC3886_p1, RrC3886_p4, RrC3888_p4, RrC388_p7, RrC3920_p4, RrC392_p7, RrC3939_p1, RrC3944_p2, RrC394_p8, RrC39530_p1, RrC396_p8, RrC3975_p1, RrC397_p10, RrC3998_p4, RrC4002_p1, RrC4014_p1, RrC402_p3, RrC4032_p1, RrC4044_p2, RrC4119_p2, RrC4133_p2, RrC4140_p3, RrC4158_p2, RrC41_p1,
RrC420_p4, RrC420_p5, RrC4218_p1, RrC4223_p2, RrC4231_p1, RrC4244_p2, RrC4247_p1, RrC4253_p2, RrC4253_p4, RrC4283_p4, RrC4295_p3, RrC429_p3, RrC429_p7, RrC4346_p2, RrC434_p5, RrC436_p7, RrC4379_p3, RrC4379_p4, RrC43_p11, RrC442_p6, RrC44414_p1, RrC4447_p1, RrC4467_p2, RrC4499_p2, RrC449_p3,
RrC4528_p2, RrC4536_p2, RrC4547_p1, RrC455_p8, RrC4572_p2, RrC4576_p1, RrC4617_p2, RrC4617_p3, RrC4622_p1, RrC46542_p1, RrC4676_p1, RrC46825_p1, RrC4686_p1, RrC47021_p1, RrC4702_p1, RrC4706_p4, RrC472_p4, RrC4752_p1, RrC4767_p2, RrC4786_p2, RrC4790_p2, RrC4827_p1, RrC4850_p3, RrC4868_p1, RrC4925_p2,
RrC4936_p2, RrC4952_p3, RrC4965_p2, RrC4995_p2, RrC4998_p3, RrC4_p20, RrC4_p6, RrC5032_p2, RrC5065_p2, RrC5087_p1, RrC50978_p1, RrC5112_p1, RrC5120_p3, RrC513_p4, RrC5178_p4, RrC5185_p1, RrC518_p4, RrC5206_p1, RrC5212_p1, RrC5212_p2, RrC525_p4, RrC5322_p2, RrC53366_p1, RrC53526_p1, RrC5356_p1,
RrC5358_p2, RrC5382_p4, RrC5385_p1, RrC5399_p1, RrC540_p2, RrC5412_p3, RrC5471_p1, RrC5473_p3, RrC5484_p1, RrC548_p3, RrC5497_p1, RrC54_p10, RrC5505_p1, RrC5532_p1, RrC5544_p2, RrC5550_p2, RrC5550_p3, RrC5552_p2, RrC5558_p3, RrC563_p4, RrC5716_p2, RrC572_p2, RrC573_p2, RrC574_p4, RrC5757_p1,
RrC5771_p1, RrC5791_p3, RrC5817_p1, RrC582_p8, RrC5831_p1, RrC5843_p3, RrC5857_p2, RrC5866_p2, RrC5897_p1, RrC5925_p4, RrC592_p2, RrC5945_p3, RrC5993_p2, RrC5_p8, RrC6068_p1, RrC6070_p1, RrC6074_p4, RrC6098_p2, RrC610_p2, RrC6132_p1, RrC6141_p1, RrC617_p3, RrC6187_p1, RrC61_p6, RrC620_p5,
RrC6211_p1, RrC6222_p3, RrC6260_p3, RrC6280_p1, RrC6286_p3, RrC6314_p2, RrC6318_p3, RrC6325_p2, RrC6336_p2, RrC6403_p2, RrC640_p4, RrC640_p5, RrC6423_p2, RrC6430_p2, RrC645_p5, RrC645_p6, RrC6470_p1, RrC6485_p2, RrC6526_p1, RrC656_p1, RrC6595_p2, RrC6606_p2, RrC6652_p2, RrC6799_p1, RrC6808_p1,
RrC6817_p2, RrC6820_p3, RrC682_p1, RrC6894_p1, RrC68_p2, RrC6933_p3, RrC6938_p2, RrC693_p3, RrC693_p4, RrC6942_p1, RrC7000_p1, RrC7052_p1, RrC7100_p1, RrC715_p5, RrC7181_p1, RrC718_p2, RrC718_p3, RrC7198_p1, RrC7201_p3, RrC7204_p1, RrC7217_p2, RrC7228_p2, RrC7235_p1, RrC7292_p1, RrC7326_p1,
RrC735_p6, RrC737_p9, RrC7384_p1, RrC7396_p3, RrC7400_p1, RrC741_p3, RrC741_p4, RrC742_p4, RrC7450_p1, RrC7459_p1, RrC7465_p2, RrC7487_p1, RrC74_p2, RrC7500_p2, RrC7510_p2, RrC7533_p2, RrC7567_p2, RrC7571_p2, RrC7577_p4, RrC7597_p2, RrC7647_p1, RrC764_p5, RrC7673_p2, RrC7673_p3, RrC7683_p1,
RrC7686_p2, RrC7688_p1, RrC7750_p2, RrC776_p2, RrC7782_p1, RrC7795_p1, RrC7831_p1, RrC7832_p1, RrC7838_p1, RrC7881_p1, RrC7905_p1, RrC7931_p1, RrC7972_p1, RrC797_p1, RrC8024_p2, RrC810_p2, RrC8124_p2, RrC8158_p1, RrC8182_p2, RrC81_p8, RrC8224_p1, RrC823_p11, RrC824_p4, RrC8281_p1, RrC8324_p2,
RrC8368_p2, RrC8378_p1, RrC8386_p2, RrC83_p4, RrC845_p1, RrC845_p2, RrC8501_p1, RrC8533_p1, RrC8656_p3, RrC867_p2, RrC872_p4, RrC877_p8, RrC8923_p2, RrC9045_p1, RrC9107_p1, RrC912_p3, RrC912_p4, RrC9148_p1, RrC9152_p2, RrC924_p3, RrC9267_p2, RrC928_p1, RrC936_p3, RrC936_p4, RrC93_p10,
RrC9423_p1, RrC944_p8, RrC94_p9, RrC9529_p3, RrC9550_p1, RrC9625_p1, RrC9710_p2, RrC973_p6, RrC9861_p1, RrC992_p2
